Protein translocation > endoplasmic reticulum > GET post-translational insertion system > GET4-GET5 scaffold subcomplex
Saccharum spontaneum, MapMan bin assignment (PLAZA 5.0)

Identifier: 23.3.2.3
Parent bin: Protein translocation > endoplasmic reticulum > GET post-translational insertion system
Child terms with annotated genes: Protein translocation > endoplasmic reticulum > GET post-translational insertion system > GET4-GET5 scaffold subcomplex > GET3-recruitment component GET4 (5); Protein translocation > endoplasmic reticulum > GET post-translational insertion system > GET4-GET5 scaffold subcomplex > component SGT2 (2)

Protein translocation > endoplasmic reticulum > GET post-translational insertion system > GET4-GET5 scaffold subcomplex > GET3-recruitment component GET4 (5):
- Sspon.03G0021430-2B
- Sspon.03G0021430-4D
- Sspon.03G0036100-1B
- Sspon.03G0036100-2C
- Sspon.03G0047080-1D

Protein translocation > endoplasmic reticulum > GET post-translational insertion system > GET4-GET5 scaffold subcomplex > component SGT2 (2):
- Sspon.05G0000170-1A
- Sspon.05G0000170-2D
